# RNA biosynthesis > transcriptional regulation > transcriptional repression > LEUNIG-SEUSS repressor complex > component LUG/LUH

Organism: Pisum sativum
Source: MapMan bin assignment (PLAZA 5.0)

Genes assigned to this bin (9):
Psat1g204240, Psat7g115400, Psat6g130000, Psat5g028200, Psat4g080200, Psat3g144760, Psat6g030760, Psat7g114560, Psat7g131440

Identifier: 15.5.51.6.1
Parent bin: RNA biosynthesis > transcriptional regulation > transcriptional repression > LEUNIG-SEUSS repressor complex
